MapMan bin: Protein modification > phosphorylation > protein kinase (Aurora)
Species: Tarenaya hassleriana
Database: MapMan bin assignment (PLAZA 5.0)
Identifier: 18.4.7
Parent bin: Protein modification > phosphorylation

Genes assigned to this bin (3):
- THA.LOC104818594
- THA.LOC104803801
- THA.LOC104803524
